Tetrahydrofolate interconversion in Enterococcus ratti

Class: One-carbon metabolism. Proteins placed by automatic annotation (unreviewed entries).

Member: glycine hydroxymethyltransferase (EC 2.1.2.1). Genes: glyA (RV14_GL002257, A0A1L8WPE3)
  (6R)-5,10-methylene-5,6,7,8-tetrahydrofolate + glycine + H2O = (6S)-5,6,7,8-tetrahydrofolate + L-serine [RHEA:15481]
Member: formate--tetrahydrofolate ligase (EC 6.3.4.3). Genes: fhs (RV14_GL000078, A0A1L8WSA9)
  (6S)-5,6,7,8-tetrahydrofolate + formate + ATP = (6R)-10-formyltetrahydrofolate + ADP + phosphate [RHEA:20221]
Member: methenyltetrahydrofolate cyclohydrolase (EC 3.5.4.9); methylenetetrahydrofolate dehydrogenase (NADP(+)) (EC 1.5.1.5). Genes: folD (RV14_GL000807, A0A1L8WF22)
  (6R)-5,10-methenyltetrahydrofolate + H2O = (6R)-10-formyltetrahydrofolate + H(+) [RHEA:23700]
  (6R)-5,10-methylene-5,6,7,8-tetrahydrofolate + NADP(+) = (6R)-5,10-methenyltetrahydrofolate + NADPH [RHEA:22812]
